EMBL GEMs Pricia antarctica DSM 23421: Fatty acid synthesis
Organism: Pricia antarctica DSM 23421
3 reactions and 2 genes.
The model file names no subsystems; reactions are grouped by the subsystem or pathway that their identifiers have in BiGG, VMH, KEGG or MetaCyc, so a group may be only a fragment of its pathway.

1. B-ketoacyl synthetase (octadecanoate) (KAS13), EC 2.3.1.41
   Acetyl-CoA + 23 H+ + 8 Malonyl-CoA + 16 NADPH -> 8 CO2 + 9 CoA + 7 H2O + 16 NADP+ + Octadecanoate (n-C18:0)  (cytosol)
   Genes: WP_091866994.1 and WP_091872674.1

2. B-ketoacyl synthetase (n-C18:1) (KAS17)
   Acetyl-CoA + 22 H+ + 8 Malonyl-CoA + 15 NADPH -> 8 CO2 + 9 CoA + 7 H2O + 15 NADP+ + Octadecenoate (n-C18:1)  (cytosol)
   Genes: WP_091866994.1 and WP_091872674.1

3. B-ketoacyl synthetase (n-C16:1) (KAS7)
   Acetyl-CoA + 19 H+ + 7 Malonyl-CoA + 13 NADPH -> 7 CO2 + 8 CoA + 6 H2O + Hexadecenoate (n-C16:1) + 13 NADP+  (cytosol)
   Genes: WP_091866994.1 and WP_091872674.1